# Lipid metabolism > phytosterol biosynthesis > plant sterol pathway

Organism: Panicum hallii
Source: MapMan bin assignment (PLAZA 5.0)

Lipid metabolism > phytosterol biosynthesis > plant sterol pathway > sterol C-24 methyltransferase (4):
Pahal.2G070100, Pahal.8G103800, Pahal.9G042000, Pahal.9G613900

Lipid metabolism > phytosterol biosynthesis > plant sterol pathway > obtusifoliol 14-alpha demethylase (6):
- Pahal.2G005000
- Pahal.2G413800
- Pahal.3G278300
- Pahal.5G192100
- Pahal.8G192500
- Pahal.8G213101

Lipid metabolism > phytosterol biosynthesis > plant sterol pathway > sterol delta14 reductase (1):
Pahal.2G129100

Lipid metabolism > phytosterol biosynthesis > plant sterol pathway > sterol delta8-delta7 isomerase (3):
Pahal.5G438700 Pahal.5G439600 Pahal.5G439700

Lipid metabolism > phytosterol biosynthesis > plant sterol pathway > delta7-sterol C-5 desaturase (1):
Pahal.5G463700

Lipid metabolism > phytosterol biosynthesis > plant sterol pathway > sterol delta7 reductase (1):
Pahal.1G182500

Lipid metabolism > phytosterol biosynthesis > plant sterol pathway > sterol delta24 reductase (3):
- Pahal.1G458500
- Pahal.1G458300
- Pahal.4G003700

Lipid metabolism > phytosterol biosynthesis > plant sterol pathway > cyclopropylsterol isomerase (CPI) (1):
Pahal.3G106400

Lipid metabolism > phytosterol biosynthesis > plant sterol pathway > sterol C-22 desaturase (1):
- Pahal.5G518600

Identifier: 5.5.1
Parent bin: Lipid metabolism > phytosterol biosynthesis
Child terms with annotated genes: Lipid metabolism > phytosterol biosynthesis > plant sterol pathway > sterol C-24 methyltransferase (4); Lipid metabolism > phytosterol biosynthesis > plant sterol pathway > obtusifoliol 14-alpha demethylase (6); Lipid metabolism > phytosterol biosynthesis > plant sterol pathway > sterol delta14 reductase (1); Lipid metabolism > phytosterol biosynthesis > plant sterol pathway > sterol delta8-delta7 isomerase (3); Lipid metabolism > phytosterol biosynthesis > plant sterol pathway > delta7-sterol C-5 desaturase (1); Lipid metabolism > phytosterol biosynthesis > plant sterol pathway > sterol delta7 reductase (1); Lipid metabolism > phytosterol biosynthesis > plant sterol pathway > sterol delta24 reductase (3); Lipid metabolism > phytosterol biosynthesis > plant sterol pathway > cyclopropylsterol isomerase (CPI) (1); Lipid metabolism > phytosterol biosynthesis > plant sterol pathway > sterol C-22 desaturase (1)
